KBase model GCF_000317475.1: Purine metabolism
Organism: Phormidium nigroviride PCC 7112
41 reactions and 78 genes.
The model file names no subsystems; reactions are grouped by the subsystem or pathway that their identifiers have in BiGG, VMH, KEGG or MetaCyc, so a group may be only a fragment of its pathway.

reaction | equation | compartment | EC | gene rule | PMID
guanosine-3',5'-bis(diphosphate) 3'-diphosphohydrolase | H2O + Guanosine 3',5'-bis(diphosphate) -> PPi + GDP | cytosol | 3.1.7.2 | OSC7112_RS27160 | -
ATP:AMP phosphotransferase | ATP + AMP + H+ <-> 2 ADP | cytosol | 2.7.4.3 | OSC7112_RS26170 and OSC7112_RS27625 | -
1-(5-Phospho-D-ribosyl)-5-amino-4-imidazolecarboxylate carboxy-lyase | H+ + 5'-Phosphoribosyl-4-carboxy-5-aminoimidazole -> CO2 + AIR | cytosol | 4.1.1.21 | (OSC7112_RS21055 and OSC7112_RS25625) or OSC7112_RS25625 or OSC7112_RS21055 | -
2-(Formamido)-N1-(5-phosphoribosyl)acetamidine cyclo-ligase (ADP-forming) | ATP + 5'-Phosphoribosylformylglycinamidine <-> ADP + Phosphate + H+ + AIR | cytosol | 6.3.3.1 | OSC7112_RS11125 | -
rxn04457 | 5-Hydroxy-2-oxo-4-ureido-2,5-dihydro-1H-imidazole-5-carboxylate -> CO2 + (R)-Allantoin | cytosol | - | - | -
Adenosine ribohydrolase | H2O + Adenosine <-> D-Ribose + Adenine | cytosol | 3.2.2.1, 3.2.2.7, 3.2.2.8 | OSC7112_RS14135 | -
Xanthosine ribohydrolase | H2O + Xanthosine <-> D-Ribose + XAN | cytosol | 3.2.2.1, 3.2.2.8 | OSC7112_RS14135 | -
Inosine ribohydrolase | H2O + Inosine <-> D-Ribose + HYXN | cytosol | 3.2.2.1, 3.2.2.2, 3.2.2.8 | OSC7112_RS14135 | -
Guanosine ribohydrolase | H2O + Guanosine <-> D-Ribose + Guanine | cytosol | 3.2.2.1, 3.2.2.8 | OSC7112_RS14135 | -
GMP:diphosphate 5-phospho-alpha-D-ribosyltransferase | PRPP + Guanine -> PPi + H+ + GMP | cytosol | 2.4.2.22, 2.4.2.7, 2.4.2.8 | OSC7112_RS00195 | -
ATP:GMP phosphotransferase | ATP + H+ + GMP <-> ADP + GDP | cytosol | 2.7.4.8 | OSC7112_RS13395 | -
XMP:pyrophosphate phosphoribosyltransferase | PRPP + XAN -> PPi + H+ + XMP | cytosol | 2.4.2.22, 2.4.2.8 | OSC7112_RS00195 | -
Xanthosine-5'-phosphate:L-glutamine amido-ligase (AMP-forming) | H2O + ATP + L-Glutamine + XMP -> PPi + AMP + L-Glutamate + 3 H+ + GMP | cytosol | 6.3.5.2 | OSC7112_RS21275 | -
IMP:NAD+ oxidoreductase | H2O + NAD + IMP <-> NADH + H+ + XMP | cytosol | 1.1.1.205 | OSC7112_RS03625 and OSC7112_RS09740 | -
AMP:diphosphate phospho-D-ribosyltransferase | PRPP + Adenine -> PPi + AMP + H+ | cytosol | 2.4.2.7, 2.4.2.8 | OSC7112_RS08390 | -
5-phosphoribosylamine:diphosphate phospho-alpha-D-ribosyltransferase (glutamate-amidating) | H2O + L-Glutamine + PRPP -> PPi + L-Glutamate + H+ + 5-Phosphoribosylamine | cytosol | 2.4.2.14 | OSC7112_RS26980 | -
5-Phospho-D-ribosylamine:glycine ligase (ADP-forming) | ATP + Glycine + 5-Phosphoribosylamine -> ADP + Phosphate + H+ + GAR | cytosol | 6.3.4.13 | OSC7112_RS25615 | -
10-Formyltetrahydrofolate:5'-phosphoribosylglycinamide formyltransferase | 10-Formyltetrahydrofolate + GAR <-> H+ + Tetrahydrofolate + N-Formyl-GAR | cytosol | 2.1.2.2 | OSC7112_RS22610 | -
10-Formyltetrahydrofolate:5'-phosphoribosyl-5-amino-4-imidazolecarboxamide formyltransferase | 10-Formyltetrahydrofolate + AICAR <-> Tetrahydrofolate + FAICAR | cytosol | 2.1.2.3 | OSC7112_RS23395 | -
IMP 1,2-hydrolase (decyclizing) | H2O + IMP <-> FAICAR | cytosol | 2.1.2.3, 3.5.4.10 | OSC7112_RS23395 | -
5'-Phosphoribosylformylglycinamide:L-glutamine amido-ligase (ADP-forming) | H2O + ATP + L-Glutamine + N-Formyl-GAR -> ADP + Phosphate + L-Glutamate + H+ + 5'-Phosphoribosylformylglycinamidine | cytosol | 6.3.5.3 | OSC7112_RS26940 and OSC7112_RS18105 and OSC7112_RS18110 | -
ATP:GDP phosphotransferase | ATP + GDP <-> ADP + GTP | cytosol | 2.7.4.6 | OSC7112_RS04120 | -
IMP:L-aspartate ligase (GDP-forming) | GTP + L-Aspartate + IMP -> Phosphate + GDP + 2 H+ + Adenylosuccinate | cytosol | 6.3.4.4 | OSC7112_RS24480 | -
N6-(1,2-dicarboxyethyl)AMP AMP-lyase (fumarate-forming) | Adenylosuccinate <-> AMP + Fumarate | cytosol | 4.3.2.2 | OSC7112_RS08905 | -
1-(5'-Phosphoribosyl)-5-amino-4-(N-succinocarboxamide)-imidazole AMP-lyase | SAICAR <-> H+ + Fumarate + AICAR | cytosol | 4.3.2.2 | OSC7112_RS08905 | -
ATP:(d)GMP phosphotransferase | ATP + H+ + dGMP <-> ADP + dGDP | cytosol | 2.7.4.12, 2.7.4.8 | OSC7112_RS13395 | -
ATP:dGDP phosphotransferase | ATP + dGDP <-> ADP + dGTP | cytosol | 2.7.4.6 | OSC7112_RS04120 | -
1-(5-Phosphoribosyl)-5-amino-4-carboxyimidazole:L-aspartate ligase (ADP-forming) | ATP + L-Aspartate + 5'-Phosphoribosyl-4-carboxy-5-aminoimidazole -> ADP + Phosphate + H+ + SAICAR | cytosol | 6.3.2.6 | OSC7112_RS21885 | -
ATP:IDP phosphotransferase | ATP + IDP <-> ADP + ITP | cytosol | 2.7.4.6 | OSC7112_RS04120 | -
ADPribose ribophosphohydrolase | H2O + ADPribose -> AMP + 2 H+ + ribose-5-phosphate | cytosol | 3.6.1.-, 3.6.1.13, 3.6.1.21 | OSC7112_RS30005 and OSC7112_RS14745 and OSC7112_RS22260 and OSC7112_RS24265 | -
ATP:GTP 3'-diphosphotransferase | ATP + GTP <-> AMP + 2 H+ + Guanosine 5'-triphosphate,3'-diphosphate | cytosol | 2.7.6.5 | OSC7112_RS27160 | -
ATP diphosphate-lyase (cyclizing; 3',5'-cyclic-AMP-forming) | ATP -> PPi + H+ + cAMP | cytosol | 4.6.1.1 | (OSC7112_RS03125 and OSC7112_RS27655 and OSC7112_RS07755 and OSC7112_RS23600 and OSC7112_RS29720 and OSC7112_RS07750 and OSC7112_RS34330 and OSC7112_RS22045 and OSC7112_RS20165 and OSC7112_RS06710 and OSC7112_RS01700 and OSC7112_RS17690 and OSC7112_RS22025 and OSC7112_RS22880 and OSC7112_RS00530 and OSC7112_RS17110 and OSC7112_RS08695 and OSC7112_RS28500 and OSC7112_RS19480 and OSC7112_RS19790 and OSC7112_RS07975 and OSC7112_RS23760 and OSC7112_RS29320 and OSC7112_RS05725 and OSC7112_RS16995 and OSC7112_RS17060 and OSC7112_RS34630 and OSC7112_RS11555 and OSC7112_RS03460 and OSC7112_RS25485 and OSC7112_RS08565 and OSC7112_RS05660 and OSC7112_RS28475 and OSC7112_RS23580 and OSC7112_RS30940 and OSC7112_RS29760 and OSC7112_RS24065 and OSC7112_RS19785 and OSC7112_RS25235 and OSC7112_RS08560) or (OSC7112_RS03125 and OSC7112_RS27655 and OSC7112_RS07755 and OSC7112_RS23600 and OSC7112_RS29720 and OSC7112_RS07750 and OSC7112_RS34330 and OSC7112_RS22045 and OSC7112_RS20165 and OSC7112_RS06710 and OSC7112_RS01700 and OSC7112_RS17690 and OSC7112_RS22025 and OSC7112_RS22880 and OSC7112_RS00530 and OSC7112_RS17110 and OSC7112_RS28500 and OSC7112_RS08695 and OSC7112_RS19480 and OSC7112_RS19790 and OSC7112_RS07975 and OSC7112_RS23760 and OSC7112_RS29320 and OSC7112_RS16995 and OSC7112_RS05725 and OSC7112_RS17060 and OSC7112_RS34630 and OSC7112_RS11555 and OSC7112_RS03460 and OSC7112_RS25485 and OSC7112_RS08565 and OSC7112_RS05660 and OSC7112_RS28475 and OSC7112_RS30940 and OSC7112_RS23580 and OSC7112_RS29760 and OSC7112_RS24065 and OSC7112_RS19785 and OSC7112_RS25235 and OSC7112_RS08560) | -
Urea amidohydrolase | H2O + 2 H+ + Urea -> CO2 + 2 NH3 | cytosol | 3.5.1.5 | (OSC7112_RS29620 and OSC7112_RS29635 and OSC7112_RS29625) or (OSC7112_RS20060 and OSC7112_RS29615 and OSC7112_RS20055 and OSC7112_RS20065 and OSC7112_RS20070) | -
ATP:dAMP phosphotransferase | ATP + H+ + dAMP <-> ADP + dADP | cytosol | 2.7.4.11, 2.7.4.3 | OSC7112_RS26170 and OSC7112_RS27625 | -
ATP:dADP phosphotransferase | ATP + dADP <-> ADP + dATP | cytosol | 2.7.4.6 | OSC7112_RS04120 | -
Deoxyadenosine aminohydrolase | H2O + H+ + Deoxyadenosine -> NH3 + Deoxyinosine | cytosol | 3.5.4.4 | OSC7112_RS24485 | -
Adenosine aminohydrolase | H2O + H+ + Adenosine -> NH3 + Inosine | cytosol | 3.5.4.4 | OSC7112_RS24485 | -
2'-Deoxyadenosine 5'-triphosphate:oxydized-thioredoxin 2'-oxidoreductase | ATP + trdrd -> H2O + dATP + trdox | cytosol | 1.17.4.2 | - | -
ATP:sulfate adenylyltransferase | ATP + Sulfate -> PPi + APS | cytosol | 2.7.7.4 | - | -
ATP:adenylylsulfate 3'-phosphotransferase | ATP + APS <-> ADP + 3-phosphoadenylylsulfate + H+ | cytosol | 2.7.1.25 | OSC7112_RS00665 | -
2'-Deoxyguanosine 5'-triphosphate:oxydized-thioredoxin 2'-oxidoreductase | GTP + trdrd -> H2O + dGTP + trdox | cytosol | 1.17.4.2 | - | -